Organism: Methylophaga sulfidovorans. Proteins placed by automatic annotation (unreviewed entries).

Member: glycine hydroxymethyltransferase (EC 2.1.2.1). Genes: glyA (SAMN04488079_11211, A0A1I3ZTM1)
  (6R)-5,10-methylene-5,6,7,8-tetrahydrofolate + glycine + H2O = (6S)-5,6,7,8-tetrahydrofolate + L-serine [RHEA:15481]
Member: methylenetetrahydrofolate reductase (NADH) (EC 1.5.1.54); methylenetetrahydrofolate reductase [NAD(P)H] (EC 1.5.1.20). Genes: SAMN04488079_12229 (A0A1I4BYN4)
  (6S)-5-methyl-5,6,7,8-tetrahydrofolate + NAD(+) = (6R)-5,10-methylene-5,6,7,8-tetrahydrofolate + NADH + H(+) [RHEA:19821]
Member: formate--tetrahydrofolate ligase (EC 6.3.4.3). Genes: fhs (SAMN04488079_10512, A0A1I3WQQ0)
  (6S)-5,6,7,8-tetrahydrofolate + formate + ATP = (6R)-10-formyltetrahydrofolate + ADP + phosphate [RHEA:20221]
Member: methenyltetrahydrofolate cyclohydrolase (EC 3.5.4.9); methylenetetrahydrofolate dehydrogenase (NADP(+)) (EC 1.5.1.5). Genes: folD (SAMN04488079_108121, A0A1I3YLF7)
  (6R)-5,10-methenyltetrahydrofolate + H2O = (6R)-10-formyltetrahydrofolate + H(+) [RHEA:23700]
  (6R)-5,10-methylene-5,6,7,8-tetrahydrofolate + NADP(+) = (6R)-5,10-methenyltetrahydrofolate + NADPH [RHEA:22812]

Pathway: tetrahydrofolate interconversion (one-carbon metabolism) in Methylophaga sulfidovorans.
